LPS core biosynthesis in Methyloglobulus morosus KoM1

Class: Bacterial outer membrane biogenesis. Proteins placed by automatic annotation (unreviewed entries).

Member: D-glycero-beta-D-manno-heptose 1-phosphate adenylyltransferase (EC 2.7.7.70); D-glycero-beta-D-manno-heptose-7-phosphate kinase (EC 2.7.1.167). Genes: hldE (MGMO_138c00270, V5BN07)
  D-glycero-beta-D-manno-heptose 1-phosphate + ATP + H(+) = ADP-D-glycero-beta-D-manno-heptose + diphosphate [RHEA:27465]
  D-glycero-beta-D-manno-heptose 7-phosphate + ATP = D-glycero-beta-D-manno-heptose 1,7-bisphosphate + ADP + H(+) [RHEA:27473]
Member: lipid IVA 3-deoxy-D-manno-octulosonic acid transferase (EC 2.4.99.12). Genes: waaA (MGMO_133c00060, V5DQ76)
  lipid IVA (E. coli) + CMP-3-deoxy-beta-D-manno-octulosonate = alpha-Kdo-(2->6)-lipid IVA (E. coli) + CMP + H(+) [RHEA:28066]
